Pathway: Fluorobenzoate degradation - Parafrankia sp. EAN1pec
KEGG pathway fre00364
Organism: Parafrankia sp. EAN1pec (Prokaryotes > Bacteria > Actinomycetota > Parafrankia)
The steps and any description are KEGG's general ones. This genome's genes are matched to them by orthology.
Class: Metabolism > Xenobiotics biodegradation and metabolism

## Reactions
  5-Fluoromuconolactone => 2-Maleylacetate. 5-Fluoromuconolactone + H2O <=> 2-Maleylacetate + Hydrofluoric acid (R08120, EC 3.1.1.45). Catalysed by carboxymethylenebutenolidase: Franean1_0608, Franean1_4124, Franean1_4876, Franean1_6096.
  4-Fluoromuconolactone => 2-Maleylacetate. 4-Fluoromuconolactone + H2O <=> 2-Maleylacetate + Hydrofluoric acid (R08121, EC 3.1.1.45). Catalysed by carboxymethylenebutenolidase: Franean1_0608, Franean1_4124, Franean1_4876, Franean1_6096.
